Malonyl-CoA biosynthesis in Trifolium subterraneum

Class: Lipid metabolism. Proteins placed by automatic annotation (unreviewed entries).

Sub-pathway: malonyl-CoA from acetyl-CoA
Step 1 of 1: biotin carboxylase (EC 6.3.4.14); acetyl-CoA carboxylase (EC 6.4.1.2). Genes: TSUD_149110 (A0A2Z6MLX2)
  N(6)-biotinyl-L-lysyl-[protein] + hydrogencarbonate + ATP = N(6)-carboxybiotinyl-L-lysyl-[protein] + ADP + phosphate + H(+) [RHEA:13501]
  hydrogencarbonate + acetyl-CoA + ATP = malonyl-CoA + ADP + phosphate + H(+) [RHEA:11308]
Step 1 of 1: acetyl-CoA carboxytransferase (EC 2.1.3.15). Genes: TSUD_162930 (A0A2Z6NC35)
  N(6)-carboxybiotinyl-L-lysyl-[protein] + acetyl-CoA = N(6)-biotinyl-L-lysyl-[protein] + malonyl-CoA [RHEA:54728]
